# Sulfoquinovose metabolism - Desulfitobacterium sp. AusDCA
KEGG pathway desd00566
Organism: Desulfitobacterium sp. AusDCA (Prokaryotes > Bacteria > Clostridia > Desulfitobacterium)
The steps and any description are KEGG's general ones. This genome's genes are matched to them by orthology.
Only part of this genome's gene assignments is listed here.

## Reactions
* (2S)-2,3-Dihydroxypropane-1-sulfonate <=> Hydroxyacetone + Sulfite (R12764, EC 4.4.1.41). Catalysed by (2S)-3-sulfopropanediol sulfolyase activating enzyme: AusDCA_3696.
